Lipoteichoic acid biosynthesis in Agrilactobacillus composti DSM 18527 = JCM 14202

Class: Cell wall biogenesis. Proteins placed by automatic annotation (unreviewed entries).

Member: D-alanine--[D-alanyl-carrier protein] ligase (EC 6.2.1.54). Genes: dltA (FC83_GL000316, X0QMM2)
  holo-[D-alanyl-carrier protein] + D-alanine + ATP = D-alanyl-[D-alanyl-carrier protein] + AMP + diphosphate [RHEA:55132]
Other members. Genes: FC83_GL000315 (X0PEA0), FC83_GL000313 (X0PQ77), dltC (FC83_GL000314, A0A0R1XQF0)
